Polyketide sugar unit biosynthesis - Zobellia galactanivorans
KEGG pathway zga00523
Organism: Zobellia galactanivorans (Prokaryotes > Bacteria > Bacteroidota > Zobellia)
Genes are placed on KEGG's reference pathway by orthology. The organism may not use every step.
Class: Metabolism > Metabolism of terpenoids and polyketides

## dTDP-L-Rha biosynthesis, Glc-1P => dTDP-L-Rha (module M00793, complete in this genome)
1) D-Glucose 1-phosphate => dTDP-glucose. dTTP + D-Glucose 1-phosphate <=> Diphosphate + dTDP-glucose (R02328, EC 2.7.7.24). Catalysed by glucose-1-phosphate thymidylyltransferase: rmlA (ZOBELLIA_1735).
2) dTDP-glucose => dTDP-4-oxo-6-deoxy-D-glucose. dTDP-glucose <=> dTDP-4-oxo-6-deoxy-D-glucose + H2O (R06513, EC 4.2.1.46). Catalysed by dTDP-glucose 4,6-dehydratase: rmlB (ZOBELLIA_1734), ZOBELLIA_3780.
3) dTDP-4-oxo-6-deoxy-D-glucose <=> dTDP-4-dehydro-beta-L-rhamnose (R06514, EC 5.1.3.13). Catalysed by dTDP-4-dehydrorhamnose 3,5-epimerase: rmlC (ZOBELLIA_1736).
4) dTDP-4-dehydro-beta-L-rhamnose => dTDP-L-rhamnose. dTDP-L-rhamnose + NADP+ <=> dTDP-4-dehydro-beta-L-rhamnose + NADPH + H+ (R02777, EC 1.1.1.133). Catalysed by dTDP-4-dehydrorhamnose reductase: rmlD (ZOBELLIA_1737).

## Modules complete in this genome
- dTDP-L-Rha biosynthesis, Glc-1P => dTDP-L-Rha (M00793)
